Organism: Zostera marina
Source: MapMan bin assignment (PLAZA 5.0)

Genes assigned to this bin (3):
- Zosma03g36810
- Zosma04g01700
- Zosma06g24660

MapMan bin: Protein homeostasis > proteolysis > metallopeptidase activities > carboxypeptidase activities > M28-class carboxypeptidase
Identifier: 19.4.5.7.3
Parent bin: Protein homeostasis > proteolysis > metallopeptidase activities > carboxypeptidase activities
